# Protein homeostasis > ubiquitin-proteasome system > 26S proteasome > 19S regulatory particle > non-ATPase components > regulatory component RPN6

Organism: Chara braunii
Source: MapMan bin assignment (PLAZA 5.0)

Genes assigned to this bin (1):
- CBR_g1021

Identifier: 19.2.5.2.2.5
Parent bin: Protein homeostasis > ubiquitin-proteasome system > 26S proteasome > 19S regulatory particle > non-ATPase components
